Organism: Ananas comosus
Source: MapMan bin assignment (PLAZA 5.0)

Genes assigned to this bin (2):
- Aco009769
- Aco014297

MapMan bin: Protein homeostasis > ubiquitin-proteasome system > 26S proteasome > 19S regulatory particle > ATPase components > regulatory component RPT6
Identifier: 19.2.5.2.1.6
Parent bin: Protein homeostasis > ubiquitin-proteasome system > 26S proteasome > 19S regulatory particle > ATPase components
